# Secondary metabolism > phenolics > flavonoid biosynthesis > chalcones > chalcone synthase activity > chalcone synthase (CHS)

Organism: Physcomitrium patens
Source: MapMan bin assignment (PLAZA 5.0)

Genes assigned to this bin (20):
- Pp3c19_6240
- LOC112276938 (naringenin-chalcone synthase)
- Pp3c19_6320
- Pp3c24_18000
- Pp3c2_36290
- Pp3c21_7690
- LOC112273837 (naringenin-chalcone synthase)
- Pp3c19_6330
- Pp3c2_36170
- LOC112274269 (chalcone synthase 3)
- Pp3c2_32400
- LOC112276939 (polyketide synthase 3)
- Pp3c2_32320
- Pp3c24_18010
- Pp3c2_36410
- LOC112288360 (chalcone synthase)
- Pp3c19_6250
- Pp3c2_36540
- LOC112294401 (naringenin-chalcone synthase)
- Pp3c2_36350

Identifier: 9.2.2.2.1.1
Parent bin: Secondary metabolism > phenolics > flavonoid biosynthesis > chalcones > chalcone synthase activity
